Protein biosynthesis > cytosolic ribosome > large subunit (LSU) > LSU processome component > REA1 assembly factor (MDN1)
Cyanidioschyzon merolae, MapMan bin assignment (Mercator4 X4, Ensembl Plants 39)

Identifier: 17.1.1.2.9
Parent bin: Protein biosynthesis > cytosolic ribosome > large subunit (LSU) > LSU processome component

Genes assigned to this bin (1):
- CYME_CMJ083C (similar to midasin Mdn1p)
